Target: Ube2e2
Organism: Rattus norvegicus (translated from human by orthology)
Identifier: A0A8I6A2G8

Regulation collected from pathway and interaction resources:
1. A0A0G2JSI8 regulates transcription of Ube2e2 [HTRIdb; PMID 20610535]
2. Binding partners, no direction known: A0A0G2K8F1 [HuRI, IntAct; PMID 19549727, 21516116, 25416956, 31515488]; A0A8I5XVU7 [HINT, HuRI, IntAct; PMID 26752685, 33961781, 32296183]; A6HJD2 [HINT, Lit-BM-17; PMID 17873885, 19712108, 21965653]; Arrdc3 [HuRI, IntAct; PMID 25416956, 32296183]; Mid1 [HINT, HuRI, IntAct, Lit-BM-17; PMID 21143188, 19549727, 21516116, 25416956, 31515488, 32296183]; Mid2 [HINT, HuRI, IntAct; PMID 21143188, 25416956, 32296183]; Rlim [HINT, Lit-BM-17; PMID 32416094, 18073335, 19549727]; Rnf103 [HINT, Lit-BM-17; PMID 18615712, 25224329]; Rnf125 [HINT, IntAct; PMID 17460044, 19549727]; Rnf14 [HINT, Lit-BM-17; PMID 11322894, 25224329, 19549727]; Rnf185 [HuRI, IntAct; PMID 19549727, 32296183]; Rnf2 [HuRI, IntAct; PMID 19549727, 32296183]; Rnf25 [HINT, IntAct; PMID 33961781, 19549727]; Rnf4 [HINT, Lit-BM-17; PMID 25960396, 19549727]; Rnf8 [HPRD, Lit-BM-17, SPIKE; PMID 11322894, 20023648, 21911360]; Trim50 [HINT, HuRI; PMID 21143188]